Organism: Zostera marina
Source: MapMan bin assignment (PLAZA 5.0)

DMT superfamily (79):
Zosma01g00380, Zosma01g07030, Zosma01g07170, Zosma01g11990, Zosma01g12660, Zosma01g12810, Zosma01g18680, Zosma01g19340, Zosma01g21870, Zosma01g24010, Zosma01g26730, Zosma01g31490, Zosma01g33000, Zosma01g34920, Zosma01g36460, Zosma01g36530, Zosma01g37010, Zosma01g37310, Zosma02g04510, Zosma02g05110, Zosma02g06510, Zosma02g07200, Zosma02g12900, Zosma02g15900, Zosma02g18060,
Zosma02g19310, Zosma02g20410, Zosma02g21450, Zosma02g23470, Zosma03g06440, Zosma03g14000, Zosma03g14220, Zosma03g15900, Zosma03g21990, Zosma03g23530, Zosma03g34930, Zosma04g08620, Zosma04g08630, Zosma04g10360, Zosma04g10370, Zosma04g10380, Zosma04g10390, Zosma04g14910, Zosma04g15990, Zosma04g18220, Zosma04g18820, Zosma04g19940, Zosma04g26120, Zosma05g00990, Zosma05g02210,
Zosma05g06930, Zosma05g07490, Zosma05g07790, Zosma05g08630, Zosma05g10790, Zosma05g11000, Zosma05g11380, Zosma05g12890, Zosma05g15480, Zosma05g17960, Zosma05g17980, Zosma05g20280, Zosma05g25620, Zosma05g26980, Zosma05g28670, Zosma05g29360, Zosma05g30150, Zosma05g32130, Zosma05g32550, Zosma06g01060, Zosma06g03270, Zosma06g05590, Zosma06g07480, Zosma06g11020, Zosma06g11340,
Zosma06g18690, Zosma06g18710, Zosma06g27350, Zosma06g29600

OPT family (10):
Zosma01g36030 Zosma01g07650 Zosma03g21790 Zosma02g18850 Zosma01g36060 Zosma05g33830 Zosma05g00330 Zosma01g41370 Zosma01g07660 Zosma06g08520

ZIP family (18):
Zosma05g12660, Zosma942g00010, Zosma03g13760, Zosma01g25360, Zosma02g12990, Zosma868g00020, Zosma03g07910, Zosma04g00740, Zosma03g34380, Zosma02g17330, Zosma01g21240, Zosma04g25490, Zosma04g18250, Zosma01g21230, Zosma05g20040, Zosma05g21520, Zosma02g13000, Zosma02g12960

VIT family (9):
Zosma02g16010, Zosma02g15980, Zosma01g04640, Zosma02g20540, Zosma03g35830, Zosma02g06550, Zosma02g16050, Zosma02g16030, Zosma02g16040

Transporter (53):
Zosma01g00350, Zosma01g05830, Zosma01g06350, Zosma01g08090, Zosma01g08100, Zosma01g08700, Zosma01g08900, Zosma01g13340, Zosma01g19170, Zosma01g22320, Zosma01g37000, Zosma01g40570, Zosma01g40740, Zosma01g40950, Zosma01g41150, Zosma02g01400, Zosma02g02930, Zosma02g21460, Zosma02g23180, Zosma02g25640, Zosma03g05180, Zosma03g06940, Zosma03g12540, Zosma03g13590, Zosma03g13600,
Zosma03g13970, Zosma03g19960, Zosma03g23070, Zosma03g23550, Zosma03g23570, Zosma03g26840, Zosma03g29080, Zosma03g34020, Zosma03g34510, Zosma04g03380, Zosma04g03800, Zosma04g10350, Zosma04g15410, Zosma04g19130, Zosma04g19580, Zosma05g01490, Zosma05g02780, Zosma05g03280, Zosma05g29310, Zosma06g05120, Zosma06g09670, Zosma06g09930, Zosma06g10770, Zosma06g23180, Zosma06g26030,
Zosma06g27130, Zosma06g27675, Zosma06g27970

Anion channel / anion:proton antiporter (7):
Zosma02g04240, Zosma03g08760, Zosma03g12940, Zosma04g15910, Zosma05g01310, Zosma06g22840, Zosma06g25740

Nucleoside transporter (8):
Zosma01g03340, Zosma01g39110, Zosma03g32450, Zosma03g32470, Zosma04g02180, Zosma04g02190, Zosma04g02200, Zosma05g01180

Phosphate transporter (1):
Zosma02g22830

Glycerate:glycolate transporter (1):
Zosma06g02350

Potassium/sodium cation transporter (2):
Zosma05g28190, Zosma05g28230

MFS superfamily (145):
Zosma06g23450 Zosma276g00030 Zosma05g03460 Zosma04g01430 Zosma05g30090 Zosma02g05580 Zosma02g19520 Zosma06g01140 Zosma01g00880 Zosma18g00050 Zosma03g33870 Zosma02g03340 Zosma01g03410 Zosma06g20110 Zosma01g35960 Zosma05g32160 Zosma05g23290 Zosma04g01640 Zosma05g10430 Zosma06g00300 Zosma04g05750 Zosma03g01830 Zosma04g01630 Zosma276g00040 Zosma01g07160
Zosma06g27830 Zosma276g00070 Zosma352g00010 Zosma02g25600 Zosma18g00290 Zosma05g05580 Zosma01g13920 Zosma05g18190 Zosma06g27820 Zosma01g02400 Zosma05g25220 Zosma525g00070 Zosma03g22550 Zosma01g04320 Zosma02g17670 Zosma04g16700 Zosma03g17750 Zosma04g01670 Zosma06g29300 Zosma06g21880 Zosma525g00010 Zosma04g04950 Zosma02g20490 Zosma06g15910 Zosma04g20100
Zosma01g40920 Zosma05g07480 Zosma06g21870 Zosma05g11440 Zosma01g26940 Zosma06g02790 Zosma19g00260 Zosma03g27430 Zosma01g26070 Zosma06g18000 Zosma06g13490 Zosma276g00080 Zosma525g00060 Zosma01g26950 Zosma06g29100 Zosma03g01810 Zosma01g25520 Zosma04g05090 Zosma05g29220 Zosma01g11670 Zosma276g00090 Zosma05g22910 Zosma136g00050 Zosma02g05560 Zosma06g02730
Zosma04g06040 Zosma03g01820 Zosma01g26280 Zosma02g21470 Zosma136g00030 Zosma03g32400 Zosma06g22820 Zosma01g20000 Zosma01g12720 Zosma04g22900 Zosma276g00020 Zosma02g01360 Zosma04g23160 Zosma136g00040 Zosma05g31980 Zosma06g09380 Zosma04g23240 Zosma597g00010 Zosma525g00020 Zosma01g10470 Zosma04g21540 Zosma06g14480 Zosma136g00100 Zosma19g00240 Zosma06g20740
Zosma06g29580 Zosma525g00050 Zosma04g01690 Zosma04g22060 Zosma01g38560 Zosma04g01680 Zosma03g26450 Zosma04g17500 Zosma06g26820 Zosma02g06540 Zosma02g19530 Zosma03g06770 Zosma03g20820 Zosma01g09620 Zosma06g28780 Zosma01g11010 Zosma06g25670 Zosma03g32870 Zosma04g16960 Zosma06g21860 Zosma01g24550 Zosma406g00010 Zosma02g21890 Zosma03g04470 Zosma03g05480
Zosma03g24650 Zosma06g26270 Zosma01g34100 Zosma06g17710 Zosma04g18040 Zosma03g03530 Zosma15g00250 Zosma01g23910 Zosma05g04760 Zosma06g02040 Zosma05g28290 Zosma06g15920 Zosma06g25650 Zosma04g16840 Zosma136g00020 Zosma01g06040 Zosma01g02720 Zosma05g33730 Zosma06g26370 Zosma06g23460

Manganese/calcium cation transporter (4):
Zosma05g17710, Zosma02g03410, Zosma06g16670, Zosma06g22520

Fatty acid transporter (3):
Zosma03g03880, Zosma05g20210, Zosma1395g00010

MPC pyruvate complex (2):
Zosma03g22030, Zosma05g29750

Plastidial nitrite transporter (1):
Zosma06g23560

Plastidial iron permease (2):
Zosma04g01750, Zosma05g01630

Choline transporter (1):
Zosma03g16880

APC superfamily (92):
Zosma01g30880, Zosma01g16740, Zosma05g20110, Zosma02g24990, Zosma06g24860, Zosma01g11020, Zosma03g26970, Zosma256g00020, Zosma06g26960, Zosma03g22210, Zosma06g20860, Zosma03g17600, Zosma03g33980, Zosma01g21740, Zosma02g24710, Zosma04g22950, Zosma03g04460, Zosma01g01500, Zosma05g19720, Zosma06g08590, Zosma05g29890, Zosma06g16900, Zosma06g05400, Zosma03g04240, Zosma02g21690,
Zosma05g22350, Zosma04g19340, Zosma05g22110, Zosma14g00100, Zosma05g24510, Zosma02g23200, Zosma06g04450, Zosma02g04720, Zosma05g18650, Zosma06g18010, Zosma05g06860, Zosma04g15520, Zosma03g23710, Zosma02g10140, Zosma05g16160, Zosma04g16270, Zosma03g27910, Zosma03g22640, Zosma03g26590, Zosma01g35590, Zosma01g40860, Zosma06g02820, Zosma03g26920, Zosma06g15870, Zosma01g11350,
Zosma03g05660, Zosma05g30990, Zosma02g05310, Zosma04g19640, Zosma01g22740, Zosma06g27210, Zosma05g32920, Zosma02g06850, Zosma02g18650, Zosma01g05910, Zosma05g21120, Zosma01g19210, Zosma01g01520, Zosma03g29300, Zosma03g20810, Zosma02g19000, Zosma04g24850, Zosma05g11040, Zosma05g24160, Zosma01g07870, Zosma02g04620, Zosma02g20780, Zosma05g13810, Zosma04g07880, Zosma06g25680,
Zosma02g20350, Zosma02g04380, Zosma01g26870, Zosma04g23810, Zosma06g20130, Zosma05g24210, Zosma02g24420, Zosma04g04820, Zosma05g26020, Zosma04g16640, Zosma02g06910, Zosma01g39570, Zosma06g22220, Zosma02g19630, Zosma06g16560, Zosma05g28990, Zosma02g18800

MOP superfamily (33):
Zosma01g02900, Zosma01g06800, Zosma01g06820, Zosma01g06830, Zosma01g07610, Zosma01g07990, Zosma01g15970, Zosma01g19320, Zosma01g22980, Zosma01g30720, Zosma01g31540, Zosma01g35990, Zosma01g42510, Zosma02g10100, Zosma02g11140, Zosma02g11150, Zosma02g11240, Zosma03g01730, Zosma03g21520, Zosma03g22390, Zosma03g32390, Zosma03g34430, Zosma03g34440, Zosma04g00170, Zosma04g23470,
Zosma05g04250, Zosma05g30400, Zosma05g33470, Zosma06g02800, Zosma06g11480, Zosma06g18280, Zosma06g20610, Zosma06g22550

BART superfamily (19):
Zosma03g30490 Zosma01g05760 Zosma07g01130 Zosma03g35400 Zosma06g01490 Zosma04g02760 Zosma02g22740 Zosma01g00200 Zosma04g02780 Zosma03g19470 Zosma01g27460 Zosma06g03340 Zosma05g05280 Zosma05g14270 Zosma01g00190 Zosma05g07380 Zosma04g17270 Zosma06g09500 Zosma01g41940

TOC superfamily (14):
Zosma01g03450, Zosma01g09220, Zosma01g09230, Zosma01g13640, Zosma01g22260, Zosma01g23580, Zosma01g30120, Zosma01g41320, Zosma03g02820, Zosma04g20570, Zosma05g05440, Zosma06g07770, Zosma06g24550, Zosma06g25200

IT superfamily (7):
Zosma07g01160, Zosma05g26110, Zosma01g38110, Zosma04g24600, Zosma04g17840, Zosma06g22550, Zosma02g17920

CPA superfamily (23):
Zosma01g20200, Zosma02g25190, Zosma02g21860, Zosma04g00520, Zosma01g01040, Zosma06g11560, Zosma01g26310, Zosma01g00230, Zosma06g14290, Zosma05g26030, Zosma01g22780, Zosma01g00240, Zosma01g02820, Zosma05g21690, Zosma03g16800, Zosma06g16580, Zosma02g21150, Zosma05g02240, Zosma06g01470, Zosma06g03250, Zosma02g15530, Zosma03g30540, Zosma01g13710

CDF superfamily (20):
Zosma01g10160, Zosma06g26160, Zosma02g20240, Zosma01g24410, Zosma05g23380, Zosma01g39150, Zosma03g05900, Zosma01g22450, Zosma01g20960, Zosma01g20660, Zosma02g03290, Zosma02g21240, Zosma05g24200, Zosma02g19990, Zosma05g21910, Zosma05g21890, Zosma03g36320, Zosma06g13340, Zosma05g32890, Zosma03g30100

MapMan bin: Solute transport > carrier-mediated transport
Identifier: 24.2
Parent bin: Solute transport
Child terms with annotated genes: Solute transport > carrier-mediated transport > DMT superfamily (79); Solute transport > carrier-mediated transport > OPT family (10); Solute transport > carrier-mediated transport > ZIP family (18); Solute transport > carrier-mediated transport > VIT family (9); Solute transport > carrier-mediated transport > solute transporter (MTCC) (53); Solute transport > carrier-mediated transport > anion channel / anion:proton antiporter (CLC) (7); Solute transport > carrier-mediated transport > nucleoside transporter (ENT) (8); Solute transport > carrier-mediated transport > phosphate transporter (PHT2) (1); Solute transport > carrier-mediated transport > glycerate:glycolate transporter (PLGG1) (1); Solute transport > carrier-mediated transport > potassium/sodium cation transporter (HKT) (2); Solute transport > carrier-mediated transport > MFS superfamily (145); Solute transport > carrier-mediated transport > manganese/calcium cation transporter (BICAT) (4); Solute transport > carrier-mediated transport > fatty acid transporter (FAX) (3); Solute transport > carrier-mediated transport > MPC pyruvate carrier complex (2); Solute transport > carrier-mediated transport > plastidial nitrite transporter (NITR2) (1); Solute transport > carrier-mediated transport > plastidial iron permease (PIC1) (2); Solute transport > carrier-mediated transport > choline transporter (CHER/CTL1) (1); Solute transport > carrier-mediated transport > APC superfamily (92); Solute transport > carrier-mediated transport > MOP superfamily (33); Solute transport > carrier-mediated transport > BART superfamily (19); Solute transport > carrier-mediated transport > TOC superfamily (14); Solute transport > carrier-mediated transport > IT superfamily (7); Solute transport > carrier-mediated transport > CPA superfamily (23); Solute transport > carrier-mediated transport > CDF superfamily (20)
